Organism: Halorubrum trapanicum. Proteins placed by automatic annotation (unreviewed entries).

Sub-pathway: L-tryptophan from chorismate
Step 1 of 5: anthranilate synthase (EC 4.1.3.27). Genes: trpE (J2744_002980, A0A8J7R9R6), J2744_001704 (A0A8J7RDM2)
  chorismate + L-glutamine = anthranilate + pyruvate + L-glutamate + H(+) [RHEA:21732]
Step 2 of 5: anthranilate phosphoribosyltransferase (EC 2.4.2.18). Genes: trpD (J2744_002982, A0A8J7UR61)
  N-(5-phospho-beta-D-ribosyl)anthranilate + diphosphate = 5-phospho-alpha-D-ribose 1-diphosphate + anthranilate [RHEA:11768]
Step 3 of 5: phosphoribosylanthranilate isomerase (EC 5.3.1.24). Genes: trpF (J2744_002981, A0A8J7RXA4)
  N-(5-phospho-beta-D-ribosyl)anthranilate = 1-(2-carboxyphenylamino)-1-deoxy-D-ribulose 5-phosphate [RHEA:21540]
Step 4 of 5: indole-3-glycerol-phosphate synthase (EC 4.1.1.48). Genes: trpC (J2744_000256, A0A8J7UL16)
  1-(2-carboxyphenylamino)-1-deoxy-D-ribulose 5-phosphate + H(+) = (1S,2R)-1-C-(indol-3-yl)glycerol 3-phosphate + CO2 + H2O [RHEA:23476]
Step 5 of 5: tryptophan synthase (EC 4.2.1.20). Genes: trpA (J2744_000258, A0A8J7R491), trpB (J2744_000257, A0A8J7UJW6)
  (1S,2R)-1-C-(indol-3-yl)glycerol 3-phosphate + L-serine = D-glyceraldehyde 3-phosphate + L-tryptophan + H2O [RHEA:10532]

Not placed at a step:
Member: isochorismate synthase (EC 5.4.4.2). Genes: J2744_000033 (A0A8J7R3Z0)
  chorismate = isochorismate [RHEA:18985]

Pathway: L-tryptophan biosynthesis (amino-acid biosynthesis) in Halorubrum trapanicum.
